UDP-N-acetyl-alpha-D-glucosamine biosynthesis in Yersinia ruckeri

Class: Nucleotide-sugar biosynthesis. Proteins placed by automatic annotation (unreviewed entries).

Sub-pathway: UDP-N-acetyl-alpha-D-glucosamine from N-acetyl-alpha-D-glucosamine 1-phosphate
Step 1 of 1: UDP-N-acetylglucosamine diphosphorylase (EC 2.7.7.23); glucosamine-1-phosphate N-acetyltransferase (EC 2.3.1.157). Genes: glmU (NCTC10476_02086, A0A380QQ29)
  N-acetyl-alpha-D-glucosamine 1-phosphate + UTP + H(+) = UDP-N-acetyl-alpha-D-glucosamine + diphosphate [RHEA:13509]
  alpha-D-glucosamine 1-phosphate + acetyl-CoA = N-acetyl-alpha-D-glucosamine 1-phosphate + CoA + H(+) [RHEA:13725]
